MapMan bin: Coenzyme metabolism > lipoic acid biosynthesis
Species: Oryza sativa ssp. japonica
Database: MapMan bin assignment (PLAZA 5.0)
Identifier: 7.15
Parent bin: Coenzyme metabolism
Child terms with annotated genes: Coenzyme metabolism > lipoic acid biosynthesis > lipoate synthase (1); Coenzyme metabolism > lipoic acid biosynthesis > lipoyltransferase (2)

Coenzyme metabolism > lipoic acid biosynthesis > lipoate synthase (1):
- LOC4336023 (lipoyl synthase, mitochondrial-like)

Coenzyme metabolism > lipoic acid biosynthesis > lipoyltransferase (2):
LOC4332681 LOC4352692
